MapMan bin: Amino acid metabolism > shikimate group amino acid biosynthesis > shikimate pathway > 5-enolpyruvyl-shikimate 3-phosphate (EPSP) synthase
Species: Marchantia polymorpha
Database: MapMan bin assignment (MapMan store resource 538)
Identifier: 4.5.1.5
Parent bin: Amino acid metabolism > shikimate group amino acid biosynthesis > shikimate pathway

Genes assigned to this bin (1):
- mapoly0034s0104
